Myo-inositol degradation into D-glucuronate in Aplosporella prunicola CBS 121167

Class: Polyol metabolism. Proteins placed by automatic annotation (unreviewed entries).

Sub-pathway: D-glucuronate from myo-inositol
Step 1 of 1: inositol oxygenase (EC 1.13.99.1). Genes: K452DRAFT_228972 (A0A6A6BFD3)
  myo-inositol + O2 = D-glucuronate + H2O + H(+) [RHEA:23696]
